Organism: Arabidopsis thaliana
Source: MapMan bin assignment (MapMan store resource 532)

Light (64):
AFR, AT1G10120, AT1G18810, AT1G30090, AT1G68920, AT2G42300, AT3G07340, AT3G23690, AT3G44450, AT3G52740, AT4G14480, AT5G48560, AT5G50915, AT5G62610, BEE1, BEE2, BEE3, BPEp, CES, CIB1, CIB5, COP1, CRY1, CRY2, CRY3,
EID1, FAR1, FHL, FHY1, FHY3, FKF1, GI, GIL1, HBI1, HY5, HYH, LAF1, LKP2, MYB19, MYB45, PHOT1, PHOT2, PHYA, PHYB, PHYC, PHYD, PHYE, PIF3, PIF4, PIL5,
PIL6, PKS1, PKS2, PKS4, PLPB, RPT2, RUP1, RUP2, SPA1, SPA2, SPA4, SRR1, UVR8, ZTL

Symbiont (17):
AT4G38340, AT4G08250, AT4G35270, AT2G43500, RAP2.11, AT2G17150, AT5G43745, LYK4, AT3G13840, AT1G64530, NLP7, AT5G02940, AT1G76350, AT3G59580, LYK5, AT5G49960, AT1G20640

Virus (18):
PDLP2, TOM2A, ARLA1B, THH1, PDLP7, TOM2B, ARLA1C, BTR1L, ARLA1A, PDLP8, PDLP6, AT5G42950, TOM1, PDLP4, PDLP3, HWI1, TOM3, ARLA1D

Multi-stress (1):
TSPO

Carbon dioxide (5):
- AT3G01490 (Protein kinase superfamily protein)
- AT4G22790 (MATE efflux family protein)
- AT5G50000 (Protein kinase superfamily protein)
- HT1 (Protein kinase superfamily protein)
- OST1 (Protein kinase superfamily protein)

Gravity (17):
- ARG1 (Chaperone DnaJ-domain superfamily protein)
- ARL1 (ARG1-like 1)
- ARL2 (ARG1-like 2)
- AT1G17400 (uncharacterized protein)
- AT1G19115 (uncharacterized protein)
- AT1G72490 (uncharacterized protein)
- AT3G27025 (uncharacterized protein)
- AT5G14090 (regulator of nonsense transcript protein)
- AT5G42140 (Regulator of chromosome condensation (RCC1) family with FYVE zinc finger domain-containing protein)
- AT5G49665 (Zinc finger (C3HC4-type RING finger) family protein)
- EDA40 (Zinc finger (C3HC4-type RING finger) family protein)
- PRAF1 (Regulator of chromosome condensation (RCC1) family with FYVE zinc finger domain-containing protein)
- SCR (GRAS family transcription factor)
- SGR9 (RING/U-box superfamily protein)
- SHR (GRAS family transcription factor)
- WAVH1 (Zinc finger (C3HC4-type RING finger) family protein)
- WAVH2 (Zinc finger (C3HC4-type RING finger) family protein)

Temperature (28):
- AT1G16670 (Protein kinase superfamily protein)
- AT4G10730 (Protein kinase superfamily protein)
- AT4G13550 (putative triglyceride lipase)
- AT4G24100 (Protein kinase superfamily protein)
- AT5G14720 (Protein kinase superfamily protein)
- CBF1 (C-repeat/DRE binding factor 1)
- CBF2 (C-repeat/DRE binding factor 2)
- CBF4 (C-repeat-binding factor 4)
- CLPB3 (casein lytic proteinase B3)
- CLPB4 (casein lytic proteinase B4)
- CSDP1 (cold shock domain protein 1)
- CSP3 (cold shock domain protein 3)
- DND1 (Cyclic nucleotide-regulated ion channel family protein)
- DREB1A (dehydration response element B1A)
- GRP2 (glycine rich protein 2)
- GRP2B (glycine-rich protein 2B)
- GTG1 (GPCR-type G protein 1)
- GTG2 (GPCR-type G protein 2)
- HSF1 (heat shock factor 1)
- HSF3 (heat shock factor 3)
- HSFA1D (heat shock transcription factor A1D)
- HSFA1E (heat shock transcription factor A1E)
- HSP101 (heat shock protein 101)
- ICE1 (basic helix-loop-helix (bHLH) DNA-binding superfamily protein)
- PHYB (phytochrome B)
- PHYD (phytochrome D)
- PTAC12 (plastid transcriptionally active 12)
- SCRM2 (basic helix-loop-helix (bHLH) DNA-binding superfamily protein)

Drought (2):
CaS SKB1

Salinity (14):
CBL10, CIPK8, GAI, NHX8, RGA1, RGL1, RGL2, RGL3, SOS1, SOS2, SOS3, SOS4, SOS5, XERICO

Toxic compounds (17):
ABCC1, ABCC11, ABCC12, ABCC2, AT2G21045, AtMT4a, AtMT4b, CAD1, CDC25, GSTL1, GSTL2, GSTL3, MT2A, MT2B, MT3, PCS2, STR18

Damage (10):
AT5G09976, AT5G64880, PEPR1, PEPR2, PROPEP1, PROPEP2, PROPEP3, PROPEP4, PROPEP5, PROPEP6

Pathogen (217):
ABCF4, ADR1, ADR1-L1, ADR1-L2, ADR1-L3, AHBP-1B, ALD1, APK1A, AT1G09665, AT1G12530, AT1G14755, AT1G17615, AT1G27170, AT1G27180, AT1G31540, AT1G56520, AT1G56540, AT1G57630, AT1G57670, AT1G57830, AT1G57850, AT1G60320, AT1G63730, AT1G63740, AT1G63750,
AT1G63860, AT1G63870, AT1G63880, AT1G65850, AT1G66090, AT1G69550, AT1G72840, AT1G72860, AT1G72900, AT1G72910, AT1G72920, AT1G72940, AT1G72950, AT1G74360, AT2G03030, AT2G03300, AT2G14080, AT2G16870, AT2G18750, AT2G20142, AT2G24300, AT2G24580, AT2G24860, AT2G28940, AT2G39110,
AT3G04210, AT3G04220, AT3G09830, AT3G20590, AT3G20610, AT3G25510, AT3G44400, AT3G44630, AT3G44670, AT3G48080, AT4G04110, AT4G08450, AT4G09430, AT4G11170, AT4G12010, AT4G14370, AT4G16900, AT4G16920, AT4G16940, AT4G16960, AT4G19500, AT4G19510, AT4G19520, AT4G22305, AT4G23515,
AT4G25800, AT4G26120, AT4G31000, AT5G03320, AT5G11250, AT5G17680, AT5G17970, AT5G18350, AT5G18360, AT5G18370, AT5G18610, AT5G22690, AT5G35580, AT5G36930, AT5G38340, AT5G38344, AT5G38850, AT5G40910, AT5G41540, AT5G41550, AT5G41750, AT5G45060, AT5G45200, AT5G45220, AT5G46260,
AT5G46270, AT5G46450, AT5G46490, AT5G46510, AT5G46520, AT5G49140, AT5G51630, AT5G52810, AT5G57580, AT5G58120, AT5G62570, AT5G66890, AT5G66900, AT5G66910, BAK1, BIK1, BSK1, CBP60G, CDL1, CERK1, EDS1, FLR1, FLS2, FMO1, FPA,
LAZ5, LCR10, LCR12, LCR13, LCR14, LCR16, LCR17, LCR19, LCR2, LCR21, LCR22, LCR23, LCR25, LCR26, LCR28, LCR29, LCR31, LCR32, LCR37, LCR38, LCR39, LCR4, LCR40, LCR41, LCR42,
LCR5, LCR52, LCR53, LCR55, LCR56, LCR57, LCR58, LCR59, LCR66, LCR67, LCR68, LCR69, LCR72, LCR73, LCR75, LCR76, LCR80, LYK2, LYM2, MLO12, MLO2, MLO6, NAK, NDR1, NPR1,
OBF5, PAD4, PAN, PBL1, PBS1, PBS2, PDF1.2, PDF1.2b, PDF1.2c, PDF1.3, PDF1.4, PDF1.5, PDF2.1, PDF2.5, PGIP1, PGIP2, PK1B, RIN4, RIPK, RLM1, RLM3, RPM1, RPP1, RPP4, RPP5,
RPS6, SAG101, SARD1, SERK1, SERK2, SERK4, SERK5, SIB1, SIB2, SNC1, SOBER1, TAO1, TGA6, TIR, WRKY33, WRR4, ZAR1

MapMan bin: External stimuli response
Identifier: 26
Child terms with annotated genes: External stimuli response > light (64); External stimuli response > symbiont (17); External stimuli response > virus (18); External stimuli response > multi-stress (1); External stimuli response > carbon dioxide (5); External stimuli response > gravity (17); External stimuli response > temperature (28); External stimuli response > drought (2); External stimuli response > salinity (14); External stimuli response > toxic compounds (17); External stimuli response > damage (10); External stimuli response > pathogen (217)
